Nucleotide excision repair - Chitinibacter bivalviorum
KEGG pathway chiz03420
Organism: Chitinibacter bivalviorum (Prokaryotes > Bacteria > Betaproteobacteria > Chitinibacter)
Projected from a reference pathway through KEGG orthologs, so not all of it need apply to this organism.
Class: Genetic Information Processing > Replication and repair

[Genes]
  mfd (HQ393_03950): transcription-repair coupling factor [K03723; EC 5.6.2.4]
  uvrA (HQ393_09320): excinuclease ABC subunit UvrA [K03701]
  uvrB (HQ393_00105): excinuclease ABC subunit UvrB [K03702]
  uvrC (HQ393_06525): excinuclease ABC subunit UvrC [K03703]
  HQ393_15520: UvrD-helicase domain-containing protein [K03657; EC 5.6.2.4]
  polA (HQ393_13905): DNA polymerase I [K02335; EC 2.7.7.7]
  ligA (HQ393_03065): NAD-dependent DNA ligase LigA [K01972; EC 6.5.1.2]
